One subsystem of EMBL GEMs Marinobacter psychrophilus 20041, a genome-scale metabolic model of Marinobacter psychrophilus 20041: 19 reactions and 17 genes.
The model file names no subsystems; reactions are grouped by the subsystem or pathway that their identifiers have in BiGG, VMH, KEGG or MetaCyc, so a group may be only a fragment of its pathway.

1. Homoserine O trans acetylase, EC 2.3.1.31
   Acetyl-CoA + L-Homoserine ⇌ CoA + O Acetyl L homoserine  (cytosol)
   Genes: WP_048387590.1 or (WP_048384248.1 and WP_048384249.1)

2. O acetylhomoserine  thiol  lyase, EC 2.5.1.49
   Hydrogen sulfide + O Acetyl L homoserine → Acetate + H+ + L-Homocysteine  (cytosol)
   Genes: WP_048384466.1 or WP_048386305.1

3. Adenosylhomocysteinase, EC 3.3.1.1
   S-Adenosyl-L-homocysteine + H2O ⇌ Adenosine + L-Homocysteine  (cytosol)
   Genes: WP_048387320.1

4. Homocysteine S-methyltransferase, EC 2.1.1.10
   S-Adenosyl-L-methionine + L-Homocysteine → S-Adenosyl-L-homocysteine + H+ + L-Methionine  (cytosol)
   Genes: WP_048386957.1

5. Methionine adenosyltransferase, EC 2.5.1.6
   ATP + H2O + L-Methionine → S-Adenosyl-L-methionine + Phosphate + Diphosphate  (cytosol)
   Genes: WP_048387319.1

6. Methionine g lyase, EC 4.4.1.11
   H2O + L-Methionine → 2-Oxobutanoate + Ammonium + Methanethiol  (cytosol)
   Genes: WP_048385806.1

7. Methionine oxidation (spontaneous)
   Hydrogen peroxide + L-Methionine → H2O + L-Methionine Sulfoxide  (cytosol)
   Genes: none (spontaneous)

8. L-methionine-S-oxide reductase, EC 1.8.4.14
   L-Methionine Sulfoxide + Reduced thioredoxin → H2O + L-Methionine + Oxidized thioredoxin  (cytosol)
   Genes: WP_048383656.1 or WP_084708373.1 or (WP_018402620.1 and WP_048383431.1) or (WP_018402620.1 and WP_084708373.1) or (WP_048389079.1 and WP_084708373.1)

9. Methionine oxidation 2 (spontaneous)
   Hydrogen peroxide + L-Methionine → H2O + L-methionine-R-sulfoxide  (cytosol)
   Genes: none (spontaneous)

10. L-methionine-R-sulfoxide reductase, EC 1.8.4.14
   L-methionine-R-sulfoxide + Reduced thioredoxin → H2O + L-Methionine + Oxidized thioredoxin  (cytosol)
   Genes: WP_048383656.1 or (WP_018402620.1 and WP_048387874.1) or (WP_048387874.1 and WP_048389079.1)

11. Methionine synthase, EC 2.1.1.13
   5-Methyltetrahydrofolate + L-Homocysteine → H+ + L-Methionine + 5,6,7,8-Tetrahydrofolate  (cytosol)
   Genes: WP_048385767.1 or WP_048386957.1

12. METS, EC 2.1.1.13
   5-Methyltetrahydrofolate + L-Homocysteine → L-Methionine + 5,6,7,8-Tetrahydrofolate  (cytosol)
   Genes: WP_048385767.1

13. Metb1, EC 2.5.1.48
   L-Cysteine + O Acetyl L homoserine → Acetate + L-Cystathionine + H+  (cytosol)
   Genes: WP_048386305.1

14. Cystathionine g lyase, EC 4.4.1.1
   L-Cystathionine + H2O → 2-Oxobutanoate + L-Cysteine + Ammonium  (cytosol)
   Genes: WP_048386305.1

15. O-succinylhomoserine lyase (L-cysteine), EC 2.5.1.48
   L-Cysteine + O-Succinyl-L-homoserine → L-Cystathionine + H+ + Succinate  (cytosol)
   Genes: WP_048386305.1 or (WP_048385806.1 and WP_048386305.1)

16. Cystathionine b-lyase, EC 4.4.1.8
   L-Cystathionine + H2O → L-Homocysteine + Ammonium + Pyruvate  (cytosol)
   Genes: WP_048388267.1

17. Homoserine O-succinyltransferase, EC 2.3.1.46
   L-Homoserine + Succinyl-CoA → CoA + O-Succinyl-L-homoserine  (cytosol)

18. O-succinylhomoserine lyase (H2S), EC 2.5.1.48
   Hydrogen sulfide + O-Succinyl-L-homoserine → H+ + L-Homocysteine + Succinate  (cytosol)
   Genes: WP_048386305.1

19. O succinylhomoserine lyase  elimination   reversible, EC 4.2.99.9
   H2O + O-Succinyl-L-homoserine → 2-Oxobutanoate + H+ + Ammonium + Succinate  (cytosol)
   Genes: WP_048386305.1 or (WP_048385806.1 and WP_048386305.1)

Genes: WP_048387320.1, WP_048384466.1, WP_048386305.1, WP_048388267.1, WP_048386957.1, WP_048387590.1, WP_048384248.1, WP_048384249.1, WP_048387319.1, WP_048385806.1, WP_048385767.1, WP_048383656.1, WP_084708373.1, WP_018402620.1, WP_048383431.1, WP_048389079.1, WP_048387874.1

Subsystem: Methionine Metabolism